# Vitamin B6 metabolism - Ignavibacterium album
KEGG pathway ial00750
Organism: Ignavibacterium album (Prokaryotes > Bacteria > Ignavibacteriota > Ignavibacterium)
Derived from the reference map by orthology, which does not show that the pathway is active here.
Class: Metabolism > Metabolism of cofactors and vitamins

Pyridoxal phosphate biosynthesis, erythrose-4P => pyridoxal-P (module M00124, partly present):
1) D-Erythrose 4-phosphate <=> 4-Phospho-D-erythronate. Reaction R01825. No gene is listed for this step.
2) 4-Phospho-D-erythronate <=> 2-Oxo-3-hydroxy-4-phosphobutanoate. 4-Phospho-D-erythronate + NAD+ <=> 2-Oxo-3-hydroxy-4-phosphobutanoate + NADH + H+ (R04210, EC 1.1.1.290). Catalysed by erythronate-4-phosphate dehydrogenase: pdxB (IALB_2961).
3) 2-Oxo-3-hydroxy-4-phosphobutanoate <=> O-Phospho-4-hydroxy-L-threonine. O-Phospho-4-hydroxy-L-threonine + 2-Oxoglutarate <=> 2-Oxo-3-hydroxy-4-phosphobutanoate + L-Glutamate (R05085, EC 2.6.1.52). Catalysed by phosphoserine aminotransferase: serC (IALB_0155).
4) O-Phospho-4-hydroxy-L-threonine => 2-Amino-3-oxo-4-phosphonooxybutyrate. Reaction R05681. No gene is listed for this step.
5) 2-Amino-3-oxo-4-phosphonooxybutyrate => 3-Amino-2-oxopropyl phosphate. Reaction R07406. No gene is listed for this step.
6) 3-Amino-2-oxopropyl phosphate => Pyridoxine phosphate. 3-Amino-2-oxopropyl phosphate + 1-Deoxy-D-xylulose 5-phosphate <=> Pyridoxine phosphate + Orthophosphate + 2 H2O (R05838, EC 2.6.99.2). Catalysed by pyridoxine 5-phosphate synthase: pdxJ (IALB_2176).
7) Pyridoxine phosphate => Pyridoxal phosphate. Pyridoxine phosphate + Oxygen <=> Hydrogen peroxide + Pyridoxal phosphate (R00278, EC 1.4.3.5). Catalysed by pyridoxamine 5'-phosphate oxidase: pdxH (IALB_1243).

Further reactions:
- Pyridoxine <=> Pyridoxal. Pyridoxine + Oxygen <=> Pyridoxal + Hydrogen peroxide (R01711, EC 1.4.3.5). Catalysed by pyridoxamine 5'-phosphate oxidase: pdxH.
- Pyridoxamine phosphate => Pyridoxal phosphate. Pyridoxamine phosphate + H2O + Oxygen <=> Pyridoxal phosphate + Ammonia + Hydrogen peroxide (R00277, EC 1.4.3.5). Catalysed by pyridoxamine 5'-phosphate oxidase: pdxH.
- Pyridoxamine <=> Pyridoxal. Pyridoxamine + H2O + Oxygen <=> Pyridoxal + Ammonia + Hydrogen peroxide (R01710, EC 1.4.3.5). Catalysed by pyridoxamine 5'-phosphate oxidase: pdxH.
